Organism: Oryza sativa Indica Group
Source: PlantRegMap
Method: promoter scan with the factor's binding motif, no further support

Genes with the motif in their promoter (910):
BGIOSGA011824, BGIOSGA039533, BGIOSGA023486, BGIOSGA018829, BGIOSGA002596, BGIOSGA013453, BGIOSGA001413, BGIOSGA032524, BGIOSGA029997, BGIOSGA011257, BGIOSGA030012, BGIOSGA018958, BGIOSGA004571, BGIOSGA037106, BGIOSGA027463, BGIOSGA020919, BGIOSGA024753, BGIOSGA036780, BGIOSGA003210, BGIOSGA035224, BGIOSGA018118, BGIOSGA010643, BGIOSGA026939, BGIOSGA034464, BGIOSGA032382,
BGIOSGA031492, BGIOSGA013662, BGIOSGA021947, BGIOSGA009389, BGIOSGA040006, BGIOSGA023473, BGIOSGA033495, BGIOSGA010387, BGIOSGA009359, BGIOSGA020796, BGIOSGA012065, BGIOSGA020851, BGIOSGA034057, BGIOSGA033712, BGIOSGA019313, BGIOSGA007171, BGIOSGA008807, BGIOSGA005220, BGIOSGA025192, BGIOSGA000194, BGIOSGA000128, BGIOSGA006362, BGIOSGA001096, BGIOSGA019577, BGIOSGA036456,
BGIOSGA036490, BGIOSGA006510, BGIOSGA009574, BGIOSGA004758, BGIOSGA003766, BGIOSGA030548, BGIOSGA002060, BGIOSGA013568, BGIOSGA012478, BGIOSGA012706, BGIOSGA037112, BGIOSGA007809, BGIOSGA026328, BGIOSGA029878, BGIOSGA020845, BGIOSGA025131, BGIOSGA015466, BGIOSGA029033, BGIOSGA029045, BGIOSGA036743, BGIOSGA007501, BGIOSGA007600, BGIOSGA036264, BGIOSGA033171, BGIOSGA036087,
BGIOSGA027604, BGIOSGA017472, BGIOSGA037860, BGIOSGA019021, BGIOSGA008471, BGIOSGA040467, BGIOSGA010897, BGIOSGA035497, BGIOSGA037488, BGIOSGA035036, BGIOSGA038046, BGIOSGA001992, BGIOSGA003066, BGIOSGA031557, BGIOSGA026418, BGIOSGA022347, BGIOSGA025834, BGIOSGA024994, BGIOSGA039763, BGIOSGA036747, BGIOSGA020538, BGIOSGA012339, BGIOSGA011623, BGIOSGA029105, BGIOSGA034368,
BGIOSGA024946, BGIOSGA004072, BGIOSGA017753, BGIOSGA006461, BGIOSGA022356, BGIOSGA009308, BGIOSGA014390, BGIOSGA005917, BGIOSGA010958, BGIOSGA002645, BGIOSGA012715, BGIOSGA034079, BGIOSGA036361, BGIOSGA036547, BGIOSGA009319, BGIOSGA006589, BGIOSGA025575, BGIOSGA037441, BGIOSGA003727, BGIOSGA003224, BGIOSGA024895, BGIOSGA014637, BGIOSGA003944, BGIOSGA015527, BGIOSGA025507,
BGIOSGA004666, BGIOSGA031292, BGIOSGA014104, BGIOSGA018736, BGIOSGA038412, BGIOSGA028778, BGIOSGA021935, BGIOSGA002023, BGIOSGA004130, BGIOSGA029671, BGIOSGA038192, BGIOSGA033084, BGIOSGA031909, BGIOSGA029224, BGIOSGA030205, BGIOSGA035649, BGIOSGA029998, BGIOSGA019896, BGIOSGA002416, BGIOSGA022114, BGIOSGA029214, BGIOSGA024494, BGIOSGA037601, BGIOSGA016931, BGIOSGA006645,
BGIOSGA002796, BGIOSGA016358, BGIOSGA016468, BGIOSGA019773, BGIOSGA024757, BGIOSGA019309, BGIOSGA034997, BGIOSGA017398, BGIOSGA033531, BGIOSGA003716, BGIOSGA035984, BGIOSGA003499, BGIOSGA000036, BGIOSGA028948, BGIOSGA017115, BGIOSGA029911, BGIOSGA001485, BGIOSGA004135, BGIOSGA028272, BGIOSGA004503, BGIOSGA016262, BGIOSGA015326, BGIOSGA031716, BGIOSGA011831, BGIOSGA036905,
BGIOSGA012184, BGIOSGA010333, BGIOSGA016031, BGIOSGA035238, BGIOSGA007152, BGIOSGA037270, BGIOSGA009242, BGIOSGA013150, BGIOSGA027433, BGIOSGA024927, BGIOSGA000878, BGIOSGA027922, BGIOSGA023426, BGIOSGA007248, BGIOSGA008022, BGIOSGA017132, BGIOSGA013943, BGIOSGA026223, BGIOSGA017914, BGIOSGA026956, BGIOSGA017351, BGIOSGA021094, BGIOSGA014602, BGIOSGA028645, BGIOSGA027111,
BGIOSGA028791, BGIOSGA018853, BGIOSGA015117, BGIOSGA037553, BGIOSGA022409, BGIOSGA037016, BGIOSGA036679, BGIOSGA006995, BGIOSGA024428, BGIOSGA022638, BGIOSGA016722, BGIOSGA023072, BGIOSGA025913, BGIOSGA005410, BGIOSGA018866, BGIOSGA036293, BGIOSGA011849, BGIOSGA032133, BGIOSGA014715, BGIOSGA008219, BGIOSGA020672, BGIOSGA025615, BGIOSGA033237, BGIOSGA009335, BGIOSGA040562,
BGIOSGA020558, BGIOSGA035981, BGIOSGA011904, BGIOSGA023869, BGIOSGA034692, BGIOSGA007092, BGIOSGA008976, BGIOSGA038279, BGIOSGA014511, BGIOSGA018020, BGIOSGA033542, BGIOSGA007554, BGIOSGA009360, BGIOSGA022742, BGIOSGA002524, BGIOSGA035668, BGIOSGA000146, BGIOSGA015855, BGIOSGA030392, BGIOSGA009187, BGIOSGA016637, BGIOSGA020074, BGIOSGA021757, BGIOSGA028430, BGIOSGA033844,
BGIOSGA011536, BGIOSGA006588, BGIOSGA002725, BGIOSGA023758, BGIOSGA009413, BGIOSGA013900, BGIOSGA031347, BGIOSGA033180, BGIOSGA036447, BGIOSGA035121, BGIOSGA025031, BGIOSGA000652, BGIOSGA021355, BGIOSGA023046, BGIOSGA033508, BGIOSGA017252, BGIOSGA036775, BGIOSGA015827, BGIOSGA027201, BGIOSGA017635, BGIOSGA002595, BGIOSGA035627, BGIOSGA000988, BGIOSGA037947, BGIOSGA021551,
BGIOSGA036068, BGIOSGA034330, BGIOSGA033458, BGIOSGA029522, BGIOSGA019625, BGIOSGA005671, BGIOSGA028097, BGIOSGA016335, BGIOSGA028137, BGIOSGA022516, BGIOSGA033764, BGIOSGA016004, BGIOSGA033397, BGIOSGA028842, BGIOSGA014193, BGIOSGA025525, BGIOSGA017318, BGIOSGA023741, BGIOSGA031926, BGIOSGA029896, BGIOSGA036911, BGIOSGA027489, BGIOSGA017493, BGIOSGA031750, BGIOSGA030198,
BGIOSGA036748, BGIOSGA006262, BGIOSGA036030, BGIOSGA029610, BGIOSGA016006, BGIOSGA013798, BGIOSGA035848, BGIOSGA035328, BGIOSGA032421, BGIOSGA007865, BGIOSGA032673, BGIOSGA027605, BGIOSGA016200, BGIOSGA006217, BGIOSGA036553, BGIOSGA020939, BGIOSGA006428, BGIOSGA022071, BGIOSGA034872, BGIOSGA029877, BGIOSGA029733, BGIOSGA029280, BGIOSGA031346, BGIOSGA003329, BGIOSGA037863,
BGIOSGA002026, BGIOSGA022115, BGIOSGA025021, BGIOSGA036763, BGIOSGA021482, BGIOSGA008546, BGIOSGA030363, BGIOSGA037533, BGIOSGA018125, BGIOSGA040465, BGIOSGA016878, BGIOSGA026675, BGIOSGA002679, BGIOSGA019148, BGIOSGA032659, BGIOSGA016301, BGIOSGA030197, BGIOSGA031372, BGIOSGA020889, BGIOSGA022146, BGIOSGA004442, BGIOSGA001477, BGIOSGA003540, BGIOSGA009312, BGIOSGA038594,
BGIOSGA020849, BGIOSGA008540, BGIOSGA032049, BGIOSGA006975, BGIOSGA035651, BGIOSGA011123, BGIOSGA029106, BGIOSGA016998, BGIOSGA038105, BGIOSGA002728, BGIOSGA029504, BGIOSGA006168, BGIOSGA010533, BGIOSGA038376, BGIOSGA037370, BGIOSGA034619, BGIOSGA030265, BGIOSGA034662, BGIOSGA008548, BGIOSGA037333, BGIOSGA003187, BGIOSGA028808, BGIOSGA005311, BGIOSGA022108, BGIOSGA033359,
BGIOSGA005050, BGIOSGA001777, BGIOSGA031508, BGIOSGA013449, BGIOSGA012911, BGIOSGA007693, BGIOSGA028120, BGIOSGA002465, BGIOSGA030766, BGIOSGA017458, BGIOSGA036221, BGIOSGA027279, BGIOSGA018806, BGIOSGA004315, BGIOSGA000034, BGIOSGA011796, BGIOSGA028795, BGIOSGA039171, BGIOSGA013893, BGIOSGA022709, BGIOSGA021343, BGIOSGA025094, BGIOSGA035220, BGIOSGA038188, BGIOSGA017906,
BGIOSGA030651, BGIOSGA035828, BGIOSGA023641, BGIOSGA010022, BGIOSGA003067, BGIOSGA014678, BGIOSGA016060, BGIOSGA011734, BGIOSGA025997, BGIOSGA035732, BGIOSGA000166, BGIOSGA035780, BGIOSGA033657, BGIOSGA015641, BGIOSGA005422, BGIOSGA018415, BGIOSGA013712, BGIOSGA022533, BGIOSGA036734, BGIOSGA017585, BGIOSGA034560, BGIOSGA024495, BGIOSGA029142, BGIOSGA029798, BGIOSGA031593,
BGIOSGA040602, BGIOSGA006410, BGIOSGA011237, BGIOSGA018405, BGIOSGA024787, BGIOSGA021647, BGIOSGA000886, BGIOSGA010746, BGIOSGA023153, BGIOSGA000252, BGIOSGA005770, BGIOSGA020548, BGIOSGA034254, BGIOSGA015802, BGIOSGA026683, BGIOSGA008535, BGIOSGA005135, BGIOSGA023550, BGIOSGA007737, BGIOSGA001212, BGIOSGA030122, BGIOSGA009769, BGIOSGA011255, BGIOSGA016608, BGIOSGA007901,
BGIOSGA020181, BGIOSGA002537, BGIOSGA035614, BGIOSGA002531, BGIOSGA029156, BGIOSGA009778, BGIOSGA017094, BGIOSGA027207, BGIOSGA027762, BGIOSGA036520, BGIOSGA000320, BGIOSGA013865, BGIOSGA023244, BGIOSGA023211, BGIOSGA030113, BGIOSGA002403, BGIOSGA001668, BGIOSGA006171, BGIOSGA027888, BGIOSGA005084, BGIOSGA035369, BGIOSGA011217, BGIOSGA008349, BGIOSGA001471, BGIOSGA030893,
BGIOSGA018737, BGIOSGA038219, BGIOSGA030372, BGIOSGA029308, BGIOSGA037948, BGIOSGA019710, BGIOSGA021091, BGIOSGA031320, BGIOSGA022154, BGIOSGA038889, BGIOSGA024499, BGIOSGA015599, BGIOSGA004583, BGIOSGA008375, BGIOSGA010953, BGIOSGA003413, BGIOSGA032737, BGIOSGA038817, BGIOSGA010966, BGIOSGA021112, BGIOSGA002593, BGIOSGA030133, BGIOSGA030409, BGIOSGA032787, BGIOSGA032296,
BGIOSGA013741, BGIOSGA034601, BGIOSGA015856, BGIOSGA013616, BGIOSGA002473, BGIOSGA014542, BGIOSGA035736, BGIOSGA016615, BGIOSGA030484, BGIOSGA002009, BGIOSGA003497, BGIOSGA035731, BGIOSGA002426, BGIOSGA035223, BGIOSGA014949, BGIOSGA034226, BGIOSGA024537, BGIOSGA006763, BGIOSGA033586, BGIOSGA040577, BGIOSGA003448, BGIOSGA013085, BGIOSGA019700, BGIOSGA004862, BGIOSGA001488,
BGIOSGA008295, BGIOSGA032752, BGIOSGA034287, BGIOSGA009450, BGIOSGA027790, BGIOSGA014253, BGIOSGA011398, BGIOSGA022679, BGIOSGA005139, BGIOSGA030317, BGIOSGA034503, BGIOSGA011829, BGIOSGA022119, BGIOSGA029074, BGIOSGA034337, BGIOSGA018669, BGIOSGA018397, BGIOSGA020624, BGIOSGA016952, BGIOSGA026304, BGIOSGA005587, BGIOSGA026491, BGIOSGA036953, BGIOSGA027196, BGIOSGA031814,
BGIOSGA015514, BGIOSGA021555, BGIOSGA004012, BGIOSGA023040, BGIOSGA037813, BGIOSGA007219, BGIOSGA034305, BGIOSGA009826, BGIOSGA035836, BGIOSGA009472, BGIOSGA017664, BGIOSGA035535, BGIOSGA018192, BGIOSGA010570, BGIOSGA029083, BGIOSGA035232, BGIOSGA021816, BGIOSGA000605, BGIOSGA035793, BGIOSGA017776, BGIOSGA011917, BGIOSGA000918, BGIOSGA027877, BGIOSGA026206, BGIOSGA017415,
BGIOSGA026734, BGIOSGA018200, BGIOSGA009635, BGIOSGA007403, BGIOSGA027508, BGIOSGA005199, BGIOSGA007677, BGIOSGA018171, BGIOSGA036207, BGIOSGA030237, BGIOSGA024349, BGIOSGA023266, BGIOSGA035187, BGIOSGA013960, BGIOSGA013118, BGIOSGA025095, BGIOSGA029779, BGIOSGA022177, BGIOSGA035080, BGIOSGA036112, BGIOSGA031123, BGIOSGA021784, BGIOSGA037267, BGIOSGA034929, BGIOSGA027792,
BGIOSGA037633, BGIOSGA039729, BGIOSGA023396, BGIOSGA008531, BGIOSGA032262, BGIOSGA018143, BGIOSGA029218, BGIOSGA036774, BGIOSGA018771, BGIOSGA014324, BGIOSGA037568, BGIOSGA020085, BGIOSGA002210, BGIOSGA008499, BGIOSGA027677, BGIOSGA022340, BGIOSGA008409, BGIOSGA028809, BGIOSGA025914, BGIOSGA029230, BGIOSGA038406, BGIOSGA023662, BGIOSGA010184, BGIOSGA013476, BGIOSGA007059,
BGIOSGA005774, BGIOSGA024736, BGIOSGA021096, BGIOSGA010572, BGIOSGA025886, BGIOSGA019111, BGIOSGA028731, BGIOSGA038476, BGIOSGA032706, BGIOSGA005590, BGIOSGA011891, BGIOSGA025042, BGIOSGA034815, BGIOSGA003909, BGIOSGA027836, BGIOSGA033888, BGIOSGA034674, BGIOSGA000330, BGIOSGA017002, BGIOSGA027108, BGIOSGA021643, BGIOSGA013115, BGIOSGA012072, BGIOSGA014395, BGIOSGA010410,
BGIOSGA030746, BGIOSGA028616, BGIOSGA034250, BGIOSGA032592, BGIOSGA006041, BGIOSGA026759, BGIOSGA013777, BGIOSGA012709, BGIOSGA029379, BGIOSGA037359, BGIOSGA037268, BGIOSGA020633, BGIOSGA034045, BGIOSGA022034, BGIOSGA035812, BGIOSGA037674, BGIOSGA029221, BGIOSGA030572, BGIOSGA019181, BGIOSGA032535, BGIOSGA018830, BGIOSGA016424, BGIOSGA034558, BGIOSGA008330, BGIOSGA025275,
BGIOSGA031160, BGIOSGA028009, BGIOSGA005158, BGIOSGA031103, BGIOSGA036203, BGIOSGA014928, BGIOSGA029122, BGIOSGA022097, BGIOSGA007168, BGIOSGA018229, BGIOSGA002088, BGIOSGA028781, BGIOSGA026261, BGIOSGA028899, BGIOSGA016454, BGIOSGA014081, BGIOSGA007015, BGIOSGA040518, BGIOSGA011294, BGIOSGA037022, BGIOSGA015868, BGIOSGA020362, BGIOSGA032942, BGIOSGA013630, BGIOSGA009451,
BGIOSGA021744, BGIOSGA032099, BGIOSGA015936, BGIOSGA017116, BGIOSGA027242, BGIOSGA013895, BGIOSGA008403, BGIOSGA031415, BGIOSGA019365, BGIOSGA002293, BGIOSGA032425, BGIOSGA026419, BGIOSGA000539, BGIOSGA020078, BGIOSGA003062, BGIOSGA024224, BGIOSGA007094, BGIOSGA013773, BGIOSGA028151, BGIOSGA037486, BGIOSGA000195, BGIOSGA019072, BGIOSGA029394, BGIOSGA001423, BGIOSGA013295,
BGIOSGA039516, BGIOSGA036892, BGIOSGA027507, BGIOSGA009913, BGIOSGA000546, BGIOSGA013173, BGIOSGA031279, BGIOSGA014942, BGIOSGA019075, BGIOSGA022804, BGIOSGA021731, BGIOSGA009712, BGIOSGA017709, BGIOSGA005420, BGIOSGA019440, BGIOSGA019017, BGIOSGA036086, BGIOSGA034939, BGIOSGA021056, BGIOSGA012842, BGIOSGA037660, BGIOSGA002621, BGIOSGA031563, BGIOSGA015924, BGIOSGA026205,
BGIOSGA029372, BGIOSGA000590, BGIOSGA034194, BGIOSGA024147, BGIOSGA031461, BGIOSGA025019, BGIOSGA010266, BGIOSGA036448, BGIOSGA027794, BGIOSGA009361, BGIOSGA011101, BGIOSGA006064, BGIOSGA008338, BGIOSGA034996, BGIOSGA015943, BGIOSGA005364, BGIOSGA018787, BGIOSGA032581, BGIOSGA015513, BGIOSGA007686, BGIOSGA026512, BGIOSGA016067, BGIOSGA014159, BGIOSGA011838, BGIOSGA003251,
BGIOSGA034424, BGIOSGA004542, BGIOSGA010765, BGIOSGA002511, BGIOSGA005298, BGIOSGA002314, BGIOSGA027880, BGIOSGA013184, BGIOSGA002956, BGIOSGA040636, BGIOSGA000668, BGIOSGA023302, BGIOSGA034031, BGIOSGA022981, BGIOSGA038159, BGIOSGA013316, BGIOSGA029136, BGIOSGA037004, BGIOSGA031213, BGIOSGA026975, BGIOSGA035636, BGIOSGA029367, BGIOSGA037605, BGIOSGA028090, BGIOSGA037019,
BGIOSGA009172, BGIOSGA027952, BGIOSGA001748, BGIOSGA012559, BGIOSGA033566, BGIOSGA038615, BGIOSGA025466, BGIOSGA031276, BGIOSGA025566, BGIOSGA020710, BGIOSGA027112, BGIOSGA001357, BGIOSGA036528, BGIOSGA013985, BGIOSGA034263, BGIOSGA030398, BGIOSGA036709, BGIOSGA029326, BGIOSGA039448, BGIOSGA031299, BGIOSGA001222, BGIOSGA002082, BGIOSGA014082, BGIOSGA031248, BGIOSGA025162,
BGIOSGA011500, BGIOSGA014058, BGIOSGA010269, BGIOSGA040554, BGIOSGA037851, BGIOSGA004340, BGIOSGA034500, BGIOSGA021849, BGIOSGA028336, BGIOSGA005455, BGIOSGA020771, BGIOSGA032258, BGIOSGA034911, BGIOSGA036288, BGIOSGA017591, BGIOSGA022264, BGIOSGA020294, BGIOSGA020403, BGIOSGA034255, BGIOSGA017824, BGIOSGA020721, BGIOSGA018169, BGIOSGA031577, BGIOSGA030674, BGIOSGA011774,
BGIOSGA002039, BGIOSGA002663, BGIOSGA023071, BGIOSGA027031, BGIOSGA036949, BGIOSGA023526, BGIOSGA003978, BGIOSGA033710, BGIOSGA016202, BGIOSGA032443, BGIOSGA036733, BGIOSGA017948, BGIOSGA004397, BGIOSGA031318, BGIOSGA002892, BGIOSGA006649, BGIOSGA030724, BGIOSGA022798, BGIOSGA012531, BGIOSGA035282, BGIOSGA003000, BGIOSGA010019, BGIOSGA035697, BGIOSGA024526, BGIOSGA003779,
BGIOSGA013275, BGIOSGA034572, BGIOSGA033177, BGIOSGA002243, BGIOSGA010020, BGIOSGA036019, BGIOSGA034868, BGIOSGA002246, BGIOSGA002700, BGIOSGA018891, BGIOSGA023171, BGIOSGA005130, BGIOSGA011980, BGIOSGA007965, BGIOSGA010183, BGIOSGA034097, BGIOSGA022129, BGIOSGA029876, BGIOSGA023677, BGIOSGA039876, BGIOSGA024871, BGIOSGA011767, BGIOSGA000271, BGIOSGA034920, BGIOSGA006811,
BGIOSGA038475, BGIOSGA019160, BGIOSGA007067, BGIOSGA027959, BGIOSGA023535, BGIOSGA020178, BGIOSGA024985, BGIOSGA028020, BGIOSGA013317, BGIOSGA014855

Regulon: BGIOSGA014161 targets
